Organism: Arabidopsis halleri
Source: PlantRegMap
Method: promoter motif matches that lie in conserved elements or pass the FunTFBS conservation filter

Targets with a functional binding site (FunTFBS) (12):
Araha.0323s0002, Araha.11492s0010, Araha.11917s0008, Araha.12072s0004, Araha.16492s0003, Araha.26942s0003, Araha.31329s0004, Araha.34789s0003, Araha.37115s0002, Araha.4531s0015, Araha.48721s0002, Araha.7206s0013

Targets with a motif in a conserved element (112):
Araha.0028s0010, Araha.0070s0002, Araha.0173s0019, Araha.0295s0001, Araha.0299s0013, Araha.0299s0014, Araha.0354s0004, Araha.0443s0010, Araha.0625s0006, Araha.0650s0017, Araha.0687s0007, Araha.0838s0017, Araha.0881s0007, Araha.10017s0014, Araha.10522s0002, Araha.10572s0011, Araha.10584s0008, Araha.1071s0003, Araha.10973s0015, Araha.11287s0002, Araha.11357s0002, Araha.11492s0005, Araha.11492s0006, Araha.1159s0009, Araha.12053s0011,
Araha.12146s0012, Araha.12146s0013, Araha.12231s0002, Araha.12231s0004, Araha.12348s0008, Araha.1240s0006, Araha.12605s0013, Araha.12795s0003, Araha.12817s0001, Araha.13282s0005, Araha.13513s0003, Araha.1373s0005, Araha.13755s0004, Araha.1407s0042, Araha.14174s0002, Araha.14174s0003, Araha.14182s0002, Araha.1448s0010, Araha.14754s0006, Araha.15719s0008, Araha.1615s0010, Araha.1654s0004, Araha.16550s0004, Araha.16799s0002, Araha.16829s0005,
Araha.17454s0008, Araha.18319s0003, Araha.1835s0007, Araha.1984s0005, Araha.21283s0002, Araha.21335s0003, Araha.2249s0003, Araha.2295s0006, Araha.2295s0007, Araha.2321s0001, Araha.2361s0001, Araha.23826s0001, Araha.24337s0001, Araha.25255s0002, Araha.25299s0004, Araha.2546s0002, Araha.2584s0006, Araha.26833s0003, Araha.2687s0008, Araha.2699s0019, Araha.2756s0001, Araha.27592s0002, Araha.27603s0004, Araha.27935s0001, Araha.29752s0002,
Araha.3034s0018, Araha.30365s0004, Araha.30828s0003, Araha.3105s0042, Araha.3105s0043, Araha.3205s0025, Araha.32425s0003, Araha.35247s0002, Araha.35247s0003, Araha.3659s0003, Araha.3669s0001, Araha.38479s0007, Araha.39620s0005, Araha.4425s0025, Araha.4425s0026, Araha.45389s0002, Araha.4575s0006, Araha.4575s0007, Araha.4629s0026, Araha.4820s0008, Araha.5004s0009, Araha.5052s0006, Araha.5235s0002, Araha.5618s0006, Araha.5854s0006,
Araha.5857s0001, Araha.6390s0001, Araha.6394s0004, Araha.6556s0006, Araha.6740s0018, Araha.6900s0016, Araha.7299s0004, Araha.8237s0002, Araha.8526s0002, Araha.8824s0001, Araha.9118s0005, Araha.9743s0003

Regulon: Araha.9281s0002 targets
